Organism: Pasteurella multocida sub multocida Pm70, genome GCF_000006825.1 (Gammaproteobacteria); 12 of 12 orthologous groups of one pathway present.

- ModA, ABC-type molybdate transport system, periplasmic component (COG0725): PM_RS03845 (WP_005754159.1, 254 aa), PM_RS05765 (WP_005723309.1, 245 aa), PM_RS05975 (WP_010907043.1, 241 aa)
- ModB, ABC-type molybdate transport system, permease component (COG4149): PM_RS03840 (WP_005716454.1, 242 aa)
- ModC, ABC-type molybdate transport system, ATPase component (COG4148): PM_RS03835 (WP_010906830.1, 351 aa)
- MoaA, GTP 3',8-cyclase MoaA (COG2896; EC 4.1.99.22): PM_RS03235 (WP_010906760.1, 337 aa)
- MoaC, Molybdenum cofactor biosynthesis enzyme MoaC (COG0315; EC 4.6.1.17): PM_RS03230 (WP_005726474.1, 158 aa)
- MoaE, Molybdopterin synthase catalytic subunit MoaE (COG0314; EC 2.8.1.12): PM_RS03220 (WP_005751475.1, 150 aa)
- MoaD, Molybdopterin synthase sulfur carrier subunit MoaD (COG1977; EC 2.8.1.12): PM_RS03225 (WP_005722203.1, 81 aa)
- MobA, Molybdopterin-guanine dinucleotide biosynthesis protein A (COG0746; EC 2.7.7.77): PM_RS09375 (WP_010907345.1, 189 aa)
- MobB, Molybdopterin-guanine dinucleotide biosynthesis adapter protein (COG1763): PM_RS09300 (WP_010907337.1, 169 aa)
- ThiF, Molybdopterin biosynthesis adenylyltransferase (COG0476; EC 2.7.7.80): PM_RS03600 (WP_010906798.1, 238 aa)
- MoeA, Molybdopterin Mo-transferase (COG0303; EC 2.10.1.1): PM_RS03595 (WP_010906797.1, 406 aa)
- MoaB, Molybdopterin adenylyltransferase MoaB/MogA (COG0521; EC 2.7.7.75): PM_RS10395 (WP_010907443.1, 192 aa)

Pathway or system: Molybdopterin biosynthesis.
